A KEGG organism pathway
Organism: Corynebacterium kutscheri (Prokaryotes > Bacteria > Actinomycetota > Corynebacterium)
Genes are placed on KEGG's reference pathway by orthology. The organism may not use every step.

Genes
UL82_03305: single-stranded DNA-binding protein [K03111]
ssb (UL82_10280): single stranded DNA-binding protein [K03111]
recF (UL82_00015): DNA replication and repair protein RecF [K03629]
recO (UL82_03725): DNA replication and repair protein RecO [K03584]
recR (UL82_00740): DNA replication and repair protein RecR [K06187]
recA (UL82_06235): protein RecA [K03553]
ruvA (UL82_05855): Holliday junction DNA helicase subunit RuvA [K03550]
ruvB (UL82_05850): Holliday junction DNA helicase subunit RuvB [K03551; EC 5.6.2.4]
ruvC (UL82_05860): Holliday junction endonuclease RuvC [K01159; EC 3.1.21.10]
recG (UL82_04380): ATP-dependent DNA helicase RecG [K03655; EC 5.6.2.4]
dnaE (UL82_06875): DNA-directed DNA polymerase III PolC [K02337; EC 2.7.7.7]
dnaN (UL82_00010): DNA polymerase III, beta subunit [K02338; EC 2.7.7.7]
UL82_00730: DNA polymerase III, subunit gamma/tau [K02343; EC 2.7.7.7]
holA (UL82_03540): DNA polymerase III, delta subunit [K02340; EC 2.7.7.7]
UL82_01020: DNA polymerase III, delta subunit [K02341; EC 2.7.7.7]
dnaQ2 (UL82_03975): DNA polymerase III epsilon subunit-like 3'-5' exonuclease [K02342; EC 2.7.7.7]
UL82_06815: BRCA1 C Terminus (BRCT) domain/Exonuclease [K02342; EC 2.7.7.7]
dnaQ (UL82_00755): DNA polymerase III epsilon subunit-like 3'-5' exonuclease [K02342; EC 2.7.7.7]
priA (UL82_05615): replication restart DNA helicase PriA [K04066; EC 5.6.2.4]

The pathway described above: Homologous recombination - Corynebacterium kutscheri
KEGG pathway cku03440
Class: Genetic Information Processing > Replication and repair
